Fatty acid beta-oxidation in Maribacter hydrothermalis

Class: Lipid metabolism. Proteins placed by automatic annotation (unreviewed entries).

Member: 3-hydroxyacyl-CoA dehydrogenase (EC 1.1.1.35). Genes: A9200_03315 (A0A1B7Z7N9)
  a (3S)-3-hydroxyacyl-CoA + NAD(+) = a 3-oxoacyl-CoA + NADH + H(+) [RHEA:22432]
